A KEGG organism pathway
Organism: Hahella aquimaris (Prokaryotes > Bacteria > other Gammaproteobacteria > Hahella)
Genes are placed on KEGG's reference pathway by orthology. The organism may not use every step.

[Reaction sequence 1]
1) D-Glucose 1-phosphate => dTDP-glucose. dTTP + D-Glucose 1-phosphate <=> Diphosphate + dTDP-glucose (R02328, EC 2.7.7.24). Catalysed by glucose-1-phosphate thymidylyltransferase: rfbA (O5O45_05995).
2) dTDP-glucose => dTDP-4-oxo-6-deoxy-D-glucose. dTDP-glucose <=> dTDP-4-oxo-6-deoxy-D-glucose + H2O (R06513, EC 4.2.1.46). Catalysed by dTDP-glucose 4,6-dehydratase: rfbB (O5O45_05990).
3) dTDP-4-oxo-6-deoxy-D-glucose <=> dTDP-4-dehydro-beta-L-rhamnose (R06514, EC 5.1.3.13). Catalysed by dTDP-4-dehydrorhamnose 3,5-epimerase: rfbC (O5O45_06000).
4) dTDP-4-dehydro-beta-L-rhamnose => dTDP-L-rhamnose. dTDP-L-rhamnose + NADP+ <=> dTDP-4-dehydro-beta-L-rhamnose + NADPH + H+ (R02777, EC 1.1.1.133). Catalysed by dTDP-4-dehydrorhamnose reductase: rfbD (O5O45_06005), O5O45_17770, O5O45_24155.

Name of this pathway: Polyketide sugar unit biosynthesis - Hahella aquimaris
KEGG pathway hahh00523
Class: Metabolism > Metabolism of terpenoids and polyketides

[Modules complete in this genome]
* dTDP-L-Rha biosynthesis, Glc-1P => dTDP-L-Rha (M00793)
